Valine, leucine and isoleucine degradation in Carboxydothermus pertinax Ug1
Subsystem of EMBL GEMs Carboxydothermus pertinax Ug1, a genome-scale metabolic model of Carboxydothermus pertinax Ug1. It holds 4 reactions and 4 genes.
The model file names no subsystems; reactions are grouped by the subsystem or pathway that their identifiers have in BiGG, VMH, KEGG or MetaCyc, so a group may be only a fragment of its pathway.

1. 3-hydroxyacyl-CoA dehydratase (3-hydroxyisobutyryl-CoA) (mitochondria), EC 4.2.1.17
   H2O + 2-Methylprop-2-enoyl-CoA => (S)-3-Hydroxyisobutyryl-CoA  (cytosol)

2. 2 Methylprop 2 enoyl CoA  2 Methylbut 2 enoyl CoA, EC 4.2.1.17
   H2O + Trans-2-Methylbut-2-enoyl-CoA <=> (S)-3-Hydroxy-2-methylbutyryl-CoA  (cytosol)
   Genes: WP_075859923.1

3. 3 hydroxyacyl CoA dehydrogenase  2 Methylacetoacetyl CoA, EC 1.1.1.35
   NAD+ + (S)-3-Hydroxy-2-methylbutyryl-CoA <=> H+ + NADH + 2-Methyl-3-acetoacetyl-CoA  (cytosol)
   Genes: WP_075859991.1

4. 2-Methylacetyl-CoA thiolase, EC 2.3.1.9
   CoA + 2-Methyl-3-acetoacetyl-CoA => Acetyl-CoA + Propanoyl-CoA  (cytosol)
   Genes: WP_075859992.1 or WP_075860000.1